Tricarboxylic acid cycle in Acinetobacter tandoii DSM 14970 = CIP 107469

Class: Carbohydrate metabolism. Proteins placed by automatic annotation (unreviewed entries).

Sub-pathway: (S)-malate from fumarate
Step 1 of 1: fumarate hydratase (EC 4.2.1.2). Genes: fumC (I593_02882, R9ASY6)
  (S)-malate = fumarate + H2O [RHEA:12460]

Sub-pathway: oxaloacetate from (S)-malate (quinone route)
Step 1 of 1: malate dehydrogenase (quinone) (EC 1.1.5.4). Genes: mqo (I593_02523, R9AWN0)
  (S)-malate + a quinone = a quinol + oxaloacetate [RHEA:46012]

Sub-pathway: isocitrate from oxaloacetate
Step 1 of 2: citrate synthase (unknown stereospecificity) (EC 2.3.3.16); citrate (Si)-synthase (EC 2.3.3.1). Genes: I593_00678 (R9B7W1)
  oxaloacetate + acetyl-CoA + H2O = citrate + CoA + H(+) [RHEA:16845]
Step 1 of 2: citrate synthase (unknown stereospecificity) (EC 2.3.3.16); citrate (Si)-synthase (EC 2.3.3.1); 2-methylcitrate synthase (EC 2.3.3.5). Genes: I593_00732 (R9BDT3)
  oxaloacetate + acetyl-CoA + H2O = citrate + CoA + H(+) [RHEA:16845]
  propanoyl-CoA + oxaloacetate + H2O = (2S,3S)-2-methylcitrate + CoA + H(+) [RHEA:23780]
Step 2 of 2: aconitate hydratase (EC 4.2.1.3). Genes: I593_01068 (R9B527)
  citrate = D-threo-isocitrate [RHEA:10336]
Step 2 of 2: aconitate hydratase (EC 4.2.1.3); 2-methylisocitrate dehydratase (EC 4.2.1.99). Genes: I593_01269 (R9B248)
  citrate = D-threo-isocitrate [RHEA:10336]
  (2S,3R)-3-hydroxybutane-1,2,3-tricarboxylate = 2-methyl-cis-aconitate + H2O [RHEA:17941]

Sub-pathway: succinate from succinyl-CoA (ligase route)
Step 1 of 1: succinate--CoA ligase (ADP-forming) (EC 6.2.1.5); succinate--CoA ligase (GDP-forming) (EC 6.2.1.4). Genes: sucC (I593_00686, R9B8D5), sucD (I593_00687, R9BDP2)
  succinate + ATP + CoA = succinyl-CoA + ADP + phosphate [RHEA:17661]
  GTP + succinate + CoA = succinyl-CoA + GDP + phosphate [RHEA:22120]

Not placed at a step:
Other members. Genes: I593_00680 (R9B7L6)
